Mycolicibacterium madagascariense JCM 13574
===========================================

Carbohydrate-active enzymes of this genome, by CAZy family (locus or protein name [GenBank protein]).
Taxonomy ID: 212765
Lineage: cellular organisms; Bacteria; Bacillati; Actinomycetota; Actinomycetes; Mycobacteriales; Mycobacteriaceae; Mycolicibacterium
Glycoside Hydrolases (GH) in 56 proteins; GlycosylTransferases (GT) in 72 proteins; Carbohydrate Esterases (CE) in 25 proteins; Carbohydrate-Binding Modules (CBM) in 6 proteins

GH2
  MMAD_29410 [BBZ28646.1]
GH3
  MMAD_05370 [BBZ26242.1]
GH5
  MMAD_03000 [BBZ26005.1]
  MMAD_35590 [BBZ29264.1]
GH6
  MMAD_28330 (Cela1_2) [BBZ28538.1]
  MMAD_02900 (Cela1_1) [BBZ25995.1]
GH13
  MMAD_10570 [BBZ26762.1]
  MMAD_27730 [BBZ28478.1]
  MMAD_40220 (GlgE) [BBZ29727.1]
  MMAD_17990 [BBZ27504.1]
  MMAD_37980 [BBZ29503.1]
  MMAD_26770 (TreY) [BBZ28382.1]
  MMAD_29920 [BBZ28697.1]
GH15
  MMAD_36590 [BBZ29364.1]
  MMAD_06920 [BBZ26397.1]
  MMAD_24060 [BBZ28111.1]
  MMAD_28480 [BBZ28553.1]
GH16
  MMAD_44230 [BBZ30128.1]
  MMAD_29480 [BBZ28653.1]
GH27
  MMAD_16850 [BBZ27390.1]
  MMAD_41740 [BBZ29879.1]
GH38
  MMAD_10680 [BBZ26773.1]
GH39
  MMAD_19910 [BBZ27696.1]
  MMAD_52650 [BBZ30970.1]
  MMAD_10380 [BBZ26743.1]
  MMAD_18580 [BBZ27563.1]
  MMAD_10750 [BBZ26780.1]
  MMAD_10820 [BBZ26787.1]
  MMAD_08210 [BBZ26526.1]
  MMAD_27270 [BBZ28432.1]
  MMAD_14780 [BBZ27183.1]
GH57
  MMAD_20500 [BBZ27755.1]
GH63
  MMAD_00440 [BBZ25749.1]
GH65
  MMAD_16940 [BBZ27399.1]
GH76
  MMAD_07140 [BBZ26419.1]
GH77
  MMAD_18950 (Malq_1) [BBZ27600.1]
  MMAD_30750 (Malq_2) [BBZ28780.1]
GH176
  MMAD_31260 [BBZ28831.1]
GH178
  MMAD_52480 [BBZ30953.1]
GH183
  MMAD_05110 [BBZ26216.1]
  MMAD_47480 [BBZ30453.1]
  MMAD_50140 [BBZ30719.1]
GHnc
  MMAD_56620 [BBZ31367.1]
  MMAD_41800 [BBZ29885.1]
  MMAD_43570 (LpqU) [BBZ30062.1]
  MMAD_37270 [BBZ29432.1]
  MMAD_19210 [BBZ27626.1]
  MMAD_37260 [BBZ29431.1]
  MMAD_41500 [BBZ29855.1]
  MMAD_38640 [BBZ29569.1]
  MMAD_24110 [BBZ28116.1]
GT1
  MMAD_43360 [BBZ30041.1]
  MMAD_23200 [BBZ28025.1]
  MMAD_38140 [BBZ29519.1]
  MMAD_26490 [BBZ28354.1]
GT2
  MMAD_02830 [BBZ25988.1]
  MMAD_26550 [BBZ28360.1]
  MMAD_37590 [BBZ29464.1]
  MMAD_32970 (Ppm1) [BBZ29002.1]
  MMAD_14790 [BBZ27184.1]
  MMAD_10390 [BBZ26744.1]
  MMAD_10790 [BBZ26784.1]
  MMAD_48160 [BBZ30521.1]
  MMAD_47390 [BBZ30444.1]
  MMAD_04530 [BBZ26158.1]
  MMAD_44020 [BBZ30107.1]
  MMAD_18670 [BBZ27572.1]
  MMAD_48100 [BBZ30515.1]
  MMAD_51790 (Glft2) [BBZ30884.1]
  MMAD_51540 (Glft1) [BBZ30859.1]
  MMAD_11180 [BBZ26823.1]
  MMAD_09000 [BBZ26605.1]
  MMAD_49330 [BBZ30638.1]
  MMAD_28270 [BBZ28532.1]
  MMAD_40840 [BBZ29789.1]
GT4
  MMAD_09700 [BBZ26675.1]
  MMAD_19890 [BBZ27694.1]
  MMAD_13970 [BBZ27102.1]
  MMAD_24800 (PimA) [BBZ28185.1]
  MMAD_28280 [BBZ28533.1]
  MMAD_48170 [BBZ30522.1]
  MMAD_04520 [BBZ26157.1]
  MMAD_19940 [BBZ27699.1]
  MMAD_28320 [BBZ28537.1]
  MMAD_09310 (MgtA) [BBZ26636.1]
  MMAD_28250 [BBZ28530.1]
  MMAD_31270 [BBZ28832.1]
  MMAD_20490 [BBZ27754.1]
  MMAD_05260 [BBZ26231.1]
  MMAD_41620 [BBZ29867.1]
  MMAD_08500 (MshA) [BBZ26555.1]
  MMAD_33460 [BBZ29051.1]
  MMAD_10370 [BBZ26742.1]
  MMAD_48190 [BBZ30524.1]
  MMAD_52500 [BBZ30955.1]
  MMAD_29690 [BBZ28674.1]
  MMAD_14470 [BBZ27152.1]
  MMAD_10440 [BBZ26749.1]
  MMAD_34510 (PimB) [BBZ29156.1]
  MMAD_19920 [BBZ27697.1]
GT20
  MMAD_47560 (OtsA) [BBZ30461.1]
GT28
  MMAD_34250 (MurG) (fragment) [BBZ29130.1]
GT35
  MMAD_35350 [BBZ29240.1]
  MMAD_40210 [BBZ29726.1]
GT39
  MMAD_43880 [BBZ30093.1]
GT51
  MMAD_49710 [BBZ30676.1]
  MMAD_00540 (Pona1) [BBZ25759.1]
GT53
  MMAD_08940 [BBZ26599.1]
  MMAD_51670 [BBZ30872.1]
  MMAD_51660 [BBZ30871.1]
  MMAD_51650 [BBZ30870.1]
GT81
  MMAD_41660 (GpgS) [BBZ29871.1]
GT83
  MMAD_02870 [BBZ25992.1]
GT85
  MMAD_51640 (AftA) [BBZ30869.1]
GT87
  MMAD_42030 (PimE) (fragment) [BBZ29908.1]
  MMAD_34440 [BBZ29149.1]
GT89
  MMAD_51760 [BBZ30881.1]
GT119
  MMAD_34260 (FtsW) [BBZ29131.1]
  MMAD_54150 [BBZ31120.1]
GTnc
  MMAD_02550 [BBZ25960.1]
  MMAD_14490 (PslF) [BBZ27154.1]
  MMAD_48150 [BBZ30520.1]
  MMAD_14510 [BBZ27156.1]
CE1
  MMAD_51740 [BBZ30879.1]
  MMAD_16520 (fragment) [BBZ27357.1]
  MMAD_16510 (fragment) [BBZ27356.1]
  MMAD_55430 [BBZ31248.1]
  MMAD_06310 (FbpA) [BBZ26336.1]
  MMAD_17330 (Fbpb_1) (fragment) [BBZ27438.1]
  MMAD_52850 [BBZ30990.1]
  MMAD_29960 [BBZ28701.1]
  MMAD_51750 (Fbpb_2) [BBZ30880.1]
  MMAD_09960 (FbpC) [BBZ26701.1]
CE4
  MMAD_22190 [BBZ27924.1]
  MMAD_42830 [BBZ29988.1]
CE5
  MMAD_03940 [BBZ26099.1]
  MMAD_11820 (Cut2_2) [BBZ26887.1]
  MMAD_18800 [BBZ27585.1]
  MMAD_11810 (Cut2_1) [BBZ26886.1]
  MMAD_02630 [BBZ25968.1]
  MMAD_19760 (Cut2_3) [BBZ27681.1]
  MMAD_12090 [BBZ26914.1]
  MMAD_29200 (Cut2_4) [BBZ28625.1]
  MMAD_02980 [BBZ26003.1]
  MMAD_28010 [BBZ28506.1]
CE9
  MMAD_17820 (NagA) [BBZ27487.1]
CE14
  MMAD_41950 (MshB) [BBZ29900.1]
  MMAD_42950 (McA) [BBZ30000.1]
CBM2
  MMAD_28790 [BBZ28584.1]
CBM48+GH13
  MMAD_52590 (Glgx_3) [BBZ30964.1]
  MMAD_26760 (TreZ) [BBZ28381.1]
  MMAD_33520 (Glgx_2) [BBZ29057.1]
  MMAD_40230 (GlgB) [BBZ29728.1]
  MMAD_26780 (Glgx_1) [BBZ28383.1]